sucrose biosynthesis I (from photosynthesis)

Organism: Olea europaea var. sylvestris
Source: Oeuropaea_sylvestrisCyc enzyme list, placed on PMN pathways by enzyme name (computationally predicted pathway/genome database)

Reaction steps:
1. 3-phospho-D-glycerate + ATP <=> 3-phospho-D-glyceroyl phosphate + ADP (EC 2.7.2.3; PHOSGLYPHOS-RXN)
   enzyme: phosphoglycerate kinase, encoded by Oeu043720.1, Oeu043722.1, Oeu034978.2, Oeu034980.1, Oeu027721.1, Oeu006854.1, Oeu064280.1, Oeu019724.1, Oeu045223.1
2. H+ + 3-phospho-D-glyceroyl phosphate + NADH <=> D-glyceraldehyde 3-phosphate + phosphate + NAD+ (EC 1.2.1.12; GAPOXNPHOSPHN-RXN)
   enzyme: glyceraldehyde-3-phosphate dehydrogenase, encoded by Oeu026112.1, Oeu043813.1, Oeu037584.1, Oeu017903.1, Oeu017902.1, Oeu048585.1, Oeu044616.2, Oeu019718.2, Oeu032638.1, Oeu020315.1, Oeu062428.1, Oeu038666.2
3. glycerone phosphate + D-glyceraldehyde 3-phosphate <=> β-D-fructofuranose 1,6-bisphosphate (EC 4.1.2.13; F16ALDOLASE-RXN)
   enzyme: fructose-bisphosphate aldolase, encoded by Oeu046134.1, Oeu018720.1, Oeu019696.1, Oeu026628.1, Oeu020705.1, Oeu052897.1, Oeu055634.1, Oeu039824.1, Oeu032420.1, Oeu040532.1, Oeu059512.2, Oeu040533.2, Oeu031394.1, Oeu031395.1
4. β-D-fructofuranose 1,6-bisphosphate + H2O => β-D-fructofuranose 6-phosphate + phosphate (EC 3.1.3.11; F16BDEPHOS-RXN; location: periplasm (sensu Gram-negative Bacteria), cytosol)
   enzyme: fructose-1,6-bisphosphatase, encoded by Oeu031094.1, Oeu063544.1, Oeu023265.1, Oeu014198.2, Oeu044377.1, Oeu009907.1, Oeu018339.1, Oeu018341.1, Oeu018343.1
5. β-D-fructofuranose 6-phosphate <=> α-D-glucose 6-phosphate (EC 5.3.1.9; PGLUCISOM-RXN)
   enzyme: glucose-6-phosphate isomerase, encoded by Oeu016836.1, Oeu010500.1, Oeu029861.1, Oeu049958.2, Oeu024936.1, Oeu024937.1
[UDP-α-D-glucose biosynthesis I]
6. D-glucopyranose 6-phosphate <=> α-D-glucopyranose 1-phosphate (EC 5.4.2.2; PHOSPHOGLUCMUT-RXN)
   enzyme: phosphoglucomutase, encoded by Oeu027024.1, Oeu007178.1, Oeu063595.1, Oeu030143.4, Oeu031346.1
7. α-D-glucopyranose 1-phosphate + UTP + H+ <=> UDP-α-D-glucose + diphosphate (EC 2.7.7.64, 2.7.7.9; GLUC1PURIDYLTRANS-RXN)
   no enzyme is linked to this step in the database
8. UDP-α-D-glucose + β-D-fructofuranose 6-phosphate => sucrose 6F-phosphate + UDP + H+ (EC 2.4.1.14; SUCROSE-PHOSPHATE-SYNTHASE-RXN)
   enzyme: sucrose phosphate synthase, encoded by Oeu056960.1, Oeu052755.2, Oeu051861.1, Oeu051862.1, Oeu043450.1, Oeu063462.1, Oeu002913.1, Oeu043452.1, Oeu002298.1
   follows step 4
9. sucrose 6F-phosphate + H2O => sucrose + phosphate (EC 3.1.3.24; SUCROSE-PHOSPHATASE-RXN)
   enzyme: sucrose phosphate phosphatase, encoded by Oeu058127.3, Oeu035661.1, Oeu044709.1

Genes (67): Oeu043720.1, Oeu043722.1, Oeu034978.2, Oeu034980.1, Oeu027721.1, Oeu006854.1, Oeu064280.1, Oeu019724.1, Oeu045223.1, Oeu026112.1, Oeu043813.1, Oeu037584.1, Oeu017903.1, Oeu017902.1, Oeu048585.1, Oeu044616.2, Oeu019718.2, Oeu032638.1, Oeu020315.1, Oeu062428.1, Oeu038666.2, Oeu046134.1, Oeu018720.1, Oeu019696.1, Oeu026628.1, Oeu020705.1, Oeu052897.1, Oeu055634.1, Oeu039824.1, Oeu032420.1, Oeu040532.1, Oeu059512.2, Oeu040533.2, Oeu031394.1, Oeu031395.1, Oeu031094.1, Oeu063544.1, Oeu023265.1, Oeu014198.2, Oeu044377.1, Oeu009907.1, Oeu018339.1, Oeu018341.1, Oeu018343.1, Oeu016836.1, Oeu010500.1, Oeu029861.1, Oeu049958.2, Oeu024936.1, Oeu024937.1, Oeu027024.1, Oeu007178.1, Oeu063595.1, Oeu030143.4, Oeu031346.1, Oeu056960.1, Oeu052755.2, Oeu051861.1, Oeu051862.1, Oeu043450.1, Oeu063462.1, Oeu002913.1, Oeu043452.1, Oeu002298.1, Oeu058127.3, Oeu035661.1, Oeu044709.1

Identifier: SUCSYN-PWY
Synonyms: sucrose biosynthesis I (from Calvin cycle intermediates); sucrose biosynthesis I
Pathway class: Sucrose Biosynthesis
Sub-pathways: UDP-α-D-glucose biosynthesis I
Linked pathways: glycerone phosphate -> Calvin-Benson-Bassham cycle; 3-phospho-D-glycerate -> Calvin-Benson-Bassham cycle
Expected taxonomic range: Cyanobacteriota; Viridiplantae
Evidence in the reference record: experimental
References: PMID 21253566, 15012202

Summary (from the reference record of this pathway):
Triose phosphate, the product of photosynthetic carbon fixation, is transported from the chloroplast into the cytoplasm. In the cytoplasm, it is transformed to hexose phosphate by enzymes of the gluconeogenesis pathway. These hexoses are used in sucrose biosynthesis in the cytoplasm. Sucrose is thus the principal product of carbon fixation during photosynthesis. It is the form in which most fixed organic carbon is translocated from photosynthetic tissue to non-photosynthetic organs. Sucrose provides substrates for storage glycosides such as starch and fructans. Storage glycosides including sucrose are mobilized and utilized during seed germination and plant growth. The last step of sucrose biosynthesis involves the enzymatic reaction of either sucrose-6-phosphate phosphorylase, or sucrose synthase. The latter one was speculated not to be the case in vivo. Under most physiological conditions, sucrose synthase is usually assigned a role in sucrose cleavage rather than its synthesis.
